NAD biosynthesis in Candidatus Paracaedibacter acanthamoebae

Genome GCF_000742835.1 (Alphaproteobacteria); 1 of 9 orthologous groups present.

- NadD, Nicotinate mononucleotide adenylyltransferase (COG1057; EC 2.7.7.18): ID47_RS03260 (WP_038463803.1, 571 aa)
Not found in this genome: NadB (COG0029), NadA (COG0379), NadC (COG0157), PncB (COG1488), NadE (COG0171), NadR (COG1056), PncC (COG1546), NadR3 (COG3172)
